Coenzyme metabolism > iron-sulfur cluster assembly machinery > plastidial SUF system > assembly phase
Oryza sativa ssp. japonica, MapMan bin assignment (PLAZA 5.0)

Identifier: 7.11.1.1
Parent bin: Coenzyme metabolism > iron-sulfur cluster assembly machinery > plastidial SUF system
Child terms with annotated genes: Coenzyme metabolism > iron-sulfur cluster assembly machinery > plastidial SUF system > assembly phase > SUF-BCD scaffold complex (3); Coenzyme metabolism > iron-sulfur cluster assembly machinery > plastidial SUF system > assembly phase > SUF-SE sulfur transfer complex (3)

Coenzyme metabolism > iron-sulfur cluster assembly machinery > plastidial SUF system > assembly phase > SUF-BCD scaffold complex (3):
LOC4327425 LOC4332739 LOC4325986

Coenzyme metabolism > iron-sulfur cluster assembly machinery > plastidial SUF system > assembly phase > SUF-SE sulfur transfer complex (3):
- LOC107275865 (quinolinate synthase, chloroplastic)
- LOC4351999 (cysteine desulfurase 1, chloroplastic)
- LOC4346577 (sufE-like protein 1, chloroplastic/mitochondrial)
